Organism: Ferrimonas sediminum. Proteins placed by automatic annotation (unreviewed entries).

Sub-pathway: UDP-N-acetyl-alpha-D-glucosamine from N-acetyl-alpha-D-glucosamine 1-phosphate
Step 1 of 1: UDP-N-acetylglucosamine diphosphorylase (EC 2.7.7.23); glucosamine-1-phosphate N-acetyltransferase (EC 2.3.1.157). Genes: glmU (SAMN04488540_1225, A0A1G9A559)
  N-acetyl-alpha-D-glucosamine 1-phosphate + UTP + H(+) = UDP-N-acetyl-alpha-D-glucosamine + diphosphate [RHEA:13509]
  alpha-D-glucosamine 1-phosphate + acetyl-CoA = N-acetyl-alpha-D-glucosamine 1-phosphate + CoA + H(+) [RHEA:13725]

Pathway: UDP-N-acetyl-alpha-D-glucosamine biosynthesis (nucleotide-sugar biosynthesis) in Ferrimonas sediminum.
